SORBS2: predicted functional interactions
Reactome functional interaction network. Organism: Homo sapiens.

SORBS2 has a predicted functional interaction (classifier score) with PALLD (0.90), PTK2B (0.91), SEMA6A (0.91).